L-threonine biosynthesis in Edaphobacillus lindanitolerans

Class: Amino-acid biosynthesis. Proteins placed by automatic annotation (unreviewed entries).

Sub-pathway: L-threonine from L-aspartate
Step 1 of 5: aspartate kinase (EC 2.7.2.4). Genes: SAMN05428946_3054 (A0A1U7PP07)
  L-aspartate + ATP = 4-phospho-L-aspartate + ADP [RHEA:23776]
Step 2 of 5: aspartate-semialdehyde dehydrogenase (EC 1.2.1.11). Genes: asd (SAMN05428946_0177, A0A1U7PLB6)
  L-aspartate 4-semialdehyde + phosphate + NADP(+) = 4-phospho-L-aspartate + NADPH + H(+) [RHEA:24284]
Step 3 of 5: homoserine dehydrogenase (EC 1.1.1.3). Genes: SAMN05428946_1149 (A0A1U7PP26)
  L-homoserine + NADP(+) = L-aspartate 4-semialdehyde + NADPH + H(+) [RHEA:15761]
Step 4 of 5: homoserine kinase (EC 2.7.1.39). Genes: thrB (SAMN05428946_3052, A0A1U7PTM9)
  L-homoserine + ATP = O-phospho-L-homoserine + ADP + H(+) [RHEA:13985]
Step 5 of 5: threonine synthase (EC 4.2.3.1). Genes: SAMN05428946_3053 (A0A1U7PS18)
  O-phospho-L-homoserine + H2O = L-threonine + phosphate [RHEA:10840]
